L-proline degradation into L-glutamate in Phycicoccus endophyticus

Class: Amino-acid degradation. Proteins placed by automatic annotation (unreviewed entries).

Sub-pathway: L-glutamate from L-proline
Step 1 of 2: proline dehydrogenase (EC 1.5.5.2). Genes: H9L10_10845 (A0A7G9QZL0)
  L-proline + a quinone = (S)-1-pyrroline-5-carboxylate + a quinol + H(+) [RHEA:23784]
Step 2 of 2: L-glutamate gamma-semialdehyde dehydrogenase (EC 1.2.1.88). Genes: pruA (H9L10_11025, A0A7G9QZP0), pruA (H9L10_02920, A0A7G9R371)
  L-glutamate 5-semialdehyde + NAD(+) + H2O = L-glutamate + NADH + 2 H(+) [RHEA:30235]
